Clusters of the STRING functional association network
Organism: Coffea canephora

BRCA1-A complex, and Histone reader activity: A0A068TPE2, A0A068U7G2, A0A068UIG3, A0A068UZV4, A0A068VKI6
Regulation of chromosome separation, and Cyclin A/B-like: A0A068TMQ0, A0A068TMU2, A0A068TQ86, A0A068TS72, A0A068TVY7, A0A068TWA6, A0A068TWE3, A0A068TWF8, A0A068TX60, A0A068TYF5, A0A068TZY4, A0A068U0X8, A0A068U0Z5, A0A068U8P1, A0A068U8T5, A0A068U9B5, A0A068U9N3, A0A068UBC5, A0A068UBT3, A0A068UCG3, A0A068UCV0, A0A068UDI8, A0A068UEP8, A0A068UFL7, A0A068UFU5, A0A068UIY8, A0A068UJE0, A0A068UL36, A0A068ULL7, A0A068ULM1, A0A068UN73, A0A068UQF3, A0A068UR30, A0A068UR97, A0A068URS1, A0A068USV5, A0A068UTN5, A0A068UVY1, A0A068UXW7, A0A068UYC5, A0A068UZ99, A0A068V0A5, A0A068V0F4, A0A068V1B4, A0A068V256, A0A068V271, A0A068V2L0, A0A068V6T8, A0A068V7Q2, A0A068VFE6, A0A068VG35, A0A068VGD9, A0A068VN88
Regulation of chromosome separation, and Cyclin A/B-like: A0A068TMQ0, A0A068TMU2, A0A068TQ86, A0A068TS72, A0A068TVY7, A0A068TWA6, A0A068TWE3, A0A068TWF8, A0A068TYF5, A0A068TZY4, A0A068U0X8, A0A068U0Z5, A0A068U8T5, A0A068UBC5, A0A068UBT3, A0A068UCG3, A0A068UCV0, A0A068UDI8, A0A068UEP8, A0A068UFL7, A0A068UFU5, A0A068UIY8, A0A068UJE0, A0A068UL36, A0A068ULL7, A0A068ULM1, A0A068UQF3, A0A068UR30, A0A068UR97, A0A068URS1, A0A068USV5, A0A068UTN5, A0A068UVY1, A0A068UXW7, A0A068UYC5, A0A068UZ99, A0A068V0A5, A0A068V0F4, A0A068V1B4, A0A068V256, A0A068V271, A0A068V2L0, A0A068V6T8, A0A068V7Q2, A0A068VFE6, A0A068VG35, A0A068VGD9, A0A068VN88
Regulation of chromosome separation, and The WD repeat Cdc20/Fizzy family: A0A068TMQ0, A0A068TMU2, A0A068TS72, A0A068TVY7, A0A068TWA6, A0A068TWE3, A0A068TWF8, A0A068TYF5, A0A068TZY4, A0A068U0Z5, A0A068U8T5, A0A068UBC5, A0A068UBT3, A0A068UDI8, A0A068UEP8, A0A068UFL7, A0A068UFU5, A0A068UIY8, A0A068UJE0, A0A068UL36, A0A068ULL7, A0A068ULM1, A0A068UQF3, A0A068UR30, A0A068UR97, A0A068URS1, A0A068USV5, A0A068UTN5, A0A068UVY1, A0A068UXW7, A0A068UYC5, A0A068UZ99, A0A068V0A5, A0A068V0F4, A0A068V1B4, A0A068V256, A0A068V271, A0A068V2L0, A0A068V6T8, A0A068VFE6, A0A068VG35, A0A068VGD9
Inactivation of APC/C via direct inhibition of the APC/C complex, and The WD repeat Cdc20/Fizzy family: A0A068TMQ0, A0A068TMU2, A0A068TS72, A0A068TVY7, A0A068TWA6, A0A068TWE3, A0A068TWF8, A0A068TYF5, A0A068U0Z5, A0A068U8T5, A0A068UBC5, A0A068UBT3, A0A068UEP8, A0A068UFL7, A0A068UFU5, A0A068UIY8, A0A068UJE0, A0A068UL36, A0A068ULL7, A0A068ULM1, A0A068UQF3, A0A068UR30, A0A068USV5, A0A068UTN5, A0A068UVY1, A0A068UXW7, A0A068UYC5, A0A068UZ99, A0A068V0A5, A0A068V0F4, A0A068V1B4, A0A068V256, A0A068V271, A0A068V2L0, A0A068V6T8, A0A068VG35, A0A068VGD9
Inactivation of APC/C via direct inhibition of the APC/C complex, and The WD repeat Cdc20/Fizzy family: A0A068TMQ0, A0A068TMU2, A0A068TS72, A0A068TVY7, A0A068TWA6, A0A068TWE3, A0A068TWF8, A0A068TYF5, A0A068U0Z5, A0A068U8T5, A0A068UBT3, A0A068UEP8, A0A068UFL7, A0A068UFU5, A0A068UIY8, A0A068UJE0, A0A068UL36, A0A068UQF3, A0A068UR30, A0A068USV5, A0A068UVY1, A0A068UXW7, A0A068UYC5, A0A068UZ99, A0A068V0A5, A0A068V0F4, A0A068V1B4, A0A068V271, A0A068V2L0, A0A068V6T8
Inactivation of APC/C via direct inhibition of the APC/C complex, and The WD repeat Cdc20/Fizzy family: A0A068TMQ0, A0A068TS72, A0A068TVY7, A0A068TWA6, A0A068TWE3, A0A068TWF8, A0A068U0Z5, A0A068U8T5, A0A068UBT3, A0A068UFU5, A0A068UIY8, A0A068UJE0, A0A068UL36, A0A068UQF3, A0A068UR30, A0A068USV5, A0A068UVY1, A0A068UXW7, A0A068V0A5, A0A068V0F4, A0A068V1B4, A0A068V271, A0A068V2L0, A0A068V6T8
Phosphorylation of the APC/C: A0A068TS72, A0A068TVY7, A0A068TWA6, A0A068TWE3, A0A068TWF8, A0A068U0Z5, A0A068UBT3, A0A068UFU5, A0A068UIY8, A0A068UJE0, A0A068UQF3, A0A068USV5, A0A068V0A5, A0A068V0F4, A0A068V1B4, A0A068V271, A0A068V2L0, A0A068V6T8
Phosphorylation of the APC/C: A0A068TS72, A0A068TWA6, A0A068TWE3, A0A068U0Z5, A0A068UBT3, A0A068UJE0, A0A068USV5, A0A068V0A5, A0A068V0F4, A0A068V1B4, A0A068V2L0, A0A068V6T8
Positive regulation of chromosome separation, and Protein K11-linked ubiquitination: A0A068TS72, A0A068TWA6, A0A068TWE3, A0A068U0Z5, A0A068UBT3, A0A068USV5, A0A068V6T8
Mixed, incl. bub1-bub3 complex, and Ribosomal protein L9/RNase H1, N-terminal: A0A068TMQ0, A0A068U8T5, A0A068UL36, A0A068UVY1, A0A068UXW7
Spindle checkpoint signaling: A0A068TMU2, A0A068TYF5, A0A068UFL7, A0A068UYC5, A0A068UZ99
Cyclin A/B-like, and Cyclin binding: A0A068TZY4, A0A068UDI8, A0A068UR97, A0A068URS1, A0A068VFE6
Mixed, incl. PRMT5 oligomerisation domain, and Cyclin, C-terminal domain: A0A068TLQ7, A0A068U4M9, A0A068U4T4, A0A068U8S3, A0A068UAG8, A0A068UEM1, A0A068UJ34, A0A068UZ80
Aurora kinase-like, and C5HC2 zinc finger: A0A068TUK2, A0A068U835, A0A068URW7, A0A068UWR5, A0A068VB64, A0A068VI66
Kinesin motor, catalytic domain. ATPase., and Condensed chromosome, centromeric region: A0A068TLZ3, A0A068TNI8, A0A068TNM8, A0A068TNQ0, A0A068TP57, A0A068TPE7, A0A068TRA1, A0A068TRP7, A0A068TS44, A0A068TSB2, A0A068TTY7, A0A068TV98, A0A068TXY3, A0A068TY64, A0A068TZE5, A0A068U0F3, A0A068U2R8, A0A068U3D9, A0A068U3R5, A0A068U4F1, A0A068U6U2, A0A068U9S3, A0A068UAJ9, A0A068UB94, A0A068UDM1, A0A068UDV2, A0A068UG56, A0A068UGU8, A0A068UK47, A0A068UMW8, A0A068UPG7, A0A068UTB9, A0A068UUB9, A0A068UUP5, A0A068UVI8, A0A068UW34, A0A068UYF4, A0A068UYR9, A0A068UZW6, A0A068V0V7, A0A068V2E2, A0A068V2N4, A0A068V4J1, A0A068V6T6, A0A068V9W8, A0A068VA45, A0A068VBA1, A0A068VDF9, A0A068VDM5, A0A068VFA5, A0A068VFY3, A0A068VNU6
Microtubule motor activity, and Condensin complex: A0A068TLZ3, A0A068TNI8, A0A068TNM8, A0A068TNQ0, A0A068TP57, A0A068TPE7, A0A068TRA1, A0A068TRP7, A0A068TS44, A0A068TSB2, A0A068TTY7, A0A068TV98, A0A068TY64, A0A068TZE5, A0A068U0F3, A0A068U2R8, A0A068U3D9, A0A068U3R5, A0A068U4F1, A0A068U6U2, A0A068U9S3, A0A068UAJ9, A0A068UB94, A0A068UDM1, A0A068UDV2, A0A068UG56, A0A068UK47, A0A068UMW8, A0A068UPG7, A0A068UTB9, A0A068UVI8, A0A068UW34, A0A068UYF4, A0A068UYR9, A0A068UZW6, A0A068V0V7, A0A068V2E2, A0A068V2N4, A0A068V4J1, A0A068V6T6, A0A068V9W8, A0A068VBA1, A0A068VDF9, A0A068VDM5, A0A068VFA5, A0A068VFY3, A0A068VNU6
Mitotic sister chromatid segregation, and Kinesin-like protein: A0A068TLZ3, A0A068TNI8, A0A068TNM8, A0A068TNQ0, A0A068TP57, A0A068TPE7, A0A068TRA1, A0A068TRP7, A0A068TS44, A0A068TSB2, A0A068TV98, A0A068TZE5, A0A068U0F3, A0A068U2R8, A0A068U3R5, A0A068U4F1, A0A068U6U2, A0A068U9S3, A0A068UB94, A0A068UDM1, A0A068UG56, A0A068UK47, A0A068UMW8, A0A068UPG7, A0A068UTB9, A0A068UVI8, A0A068UW34, A0A068UYF4, A0A068UZW6, A0A068V0V7, A0A068V2E2, A0A068V2N4, A0A068V4J1, A0A068V6T6, A0A068V9W8, A0A068VBA1, A0A068VDF9, A0A068VDM5, A0A068VFA5, A0A068VFY3, A0A068VNU6
Condensin complex, and Condensed chromosome, centromeric region: A0A068TNI8, A0A068TNM8, A0A068TRA1, A0A068TSB2, A0A068TV98, A0A068U0F3, A0A068U2R8, A0A068U3R5, A0A068U9S3, A0A068UDM1, A0A068UPG7, A0A068UVI8, A0A068UW34, A0A068UYF4, A0A068V0V7, A0A068V2E2, A0A068V2N4, A0A068V6T6, A0A068V9W8, A0A068VBA1, A0A068VDF9, A0A068VFA5, A0A068VFY3
Mixed, incl. NMS complex, and SKA1 microtubule binding domain: A0A068TNI8, A0A068TNM8, A0A068UVI8, A0A068UW34, A0A068V2E2, A0A068V2N4, A0A068V9W8, A0A068VBA1, A0A068VDF9, A0A068VFA5
NMS complex, and Meiotic cell cycle checkpoint signaling: A0A068TNI8, A0A068TNM8, A0A068UVI8, A0A068V2N4, A0A068VBA1
Condensin complex, and Mitotic chromosome condensation: A0A068TRA1, A0A068TSB2, A0A068U0F3, A0A068U2R8, A0A068U3R5, A0A068UPG7, A0A068V0V7, A0A068V6T6
Spindle elongation, and Microtubule depolymerization: A0A068TLZ3, A0A068TNQ0, A0A068TP57, A0A068TPE7, A0A068TRP7, A0A068TS44, A0A068TZE5, A0A068U4F1, A0A068U6U2, A0A068UB94, A0A068UTB9, A0A068UZW6, A0A068V4J1, A0A068VDM5, A0A068VNU6
Spindle elongation, and Microtubule depolymerization: A0A068TNQ0, A0A068TP57, A0A068TRP7, A0A068TS44, A0A068TZE5, A0A068U4F1, A0A068UB94, A0A068UTB9, A0A068UZW6, A0A068V4J1
Spindle elongation, and Microtubule depolymerization: A0A068TNQ0, A0A068TP57, A0A068TZE5, A0A068UB94, A0A068V4J1
Spindle elongation, and Microtubule depolymerization: A0A068TRP7, A0A068TS44, A0A068U4F1, A0A068UTB9, A0A068UZW6
Mixed, incl. Cellulose synthase, and Tetratricopeptide repeats: A0A068TRK0, A0A068TS12, A0A068TSF0, A0A068TSK2, A0A068TT56, A0A068TTV6, A0A068TUZ9, A0A068TV50, A0A068TVY4, A0A068TXQ3, A0A068TYN7, A0A068TZG8, A0A068TZS0, A0A068U097, A0A068U0S2, A0A068U0V8, A0A068U1Z7, A0A068U220, A0A068U351, A0A068U633, A0A068UBM4, A0A068UHV5, A0A068UJB8, A0A068ULI5, A0A068UNH9, A0A068UP49, A0A068URI8, A0A068UV18, A0A068UV97, A0A068UXN5, A0A068UY31, A0A068UYX4, A0A068V105, A0A068V1H3, A0A068V2L9, A0A068V5A7, A0A068V7U0, A0A068V961, A0A068V9N5, A0A068VB13, A0A068VBG1, A0A068VBJ1, A0A068VBJ4, A0A068VGR6, A0A068VI25, A0A068VN58, A0A068VR70
Mixed, incl. Cellulose synthase, and Nucleoporin Nup186/Nup192/Nup205: A0A068TRK0, A0A068TS12, A0A068TSF0, A0A068TSK2, A0A068TT56, A0A068TTV6, A0A068TV50, A0A068TVY4, A0A068TXQ3, A0A068TYN7, A0A068TZS0, A0A068U1Z7, A0A068UHV5, A0A068UP49, A0A068UV18, A0A068UY31, A0A068UYX4, A0A068V105, A0A068V1H3, A0A068V2L9, A0A068V5A7, A0A068V7U0, A0A068V961, A0A068V9N5, A0A068VB13, A0A068VBJ4, A0A068VGR6
Mixed, incl. Cellulose synthase, and TPR repeat-containing thioredoxin TTL1-4: A0A068TS12, A0A068TSF0, A0A068TSK2, A0A068TT56, A0A068TTV6, A0A068TV50, A0A068TXQ3, A0A068TYN7, A0A068TZS0, A0A068U1Z7, A0A068UHV5, A0A068UP49, A0A068UY31, A0A068UYX4, A0A068V105, A0A068V1H3, A0A068V5A7, A0A068VB13
Mixed, incl. Nucleoporin Nup186/Nup192/Nup205, and TPR repeat-containing thioredoxin TTL1-4: A0A068TSK2, A0A068TZS0, A0A068UP49, A0A068UY31, A0A068UYX4, A0A068V1H3
Mixed, incl. BTB/POZ domain-containing protein POB1-like, and Spindle pole body-associated protein Vik1/Cik1, microtubule binding domain: A0A068TRK0, A0A068UV18, A0A068V2L9, A0A068V7U0, A0A068V961
Mixed, incl. Protein kinase CK2 complex, and LNK family: A0A068TUZ9, A0A068TZG8, A0A068U097, A0A068U0S2, A0A068U0V8, A0A068U220, A0A068U351, A0A068UBM4, A0A068UJB8, A0A068ULI5, A0A068UNH9, A0A068URI8, A0A068UV97, A0A068VBG1, A0A068VI25, A0A068VN58
Protein kinase CK2 complex, and LNK family: A0A068TZG8, A0A068U097, A0A068U0V8, A0A068U220, A0A068U351, A0A068UJB8, A0A068ULI5, A0A068VBG1, A0A068VI25, A0A068VN58
Protein kinase CK2 complex: A0A068U0V8, A0A068U220, A0A068U351, A0A068UJB8, A0A068ULI5
Domain of unknown function (DUF3490), and Meiotic cytokinesis: A0A068TQ13, A0A068U064, A0A068U5K0, A0A068U9R6, A0A068UHZ8
BRCA1-associated protein 2, and LysM domain receptor kinase CERK1/LYK3-like: A0A068U9Z8, A0A068UH81, A0A068ULR6, A0A068US29, A0A068VEU1
E3 ubiquitin ligase RBR family, and Regulation of hydrogen peroxide metabolic process: A0A068TL85, A0A068TMZ2, A0A068TNL2, A0A068TRM8, A0A068TWA3, A0A068TWR8, A0A068TXD0, A0A068U0A0, A0A068U132, A0A068U4E6, A0A068U975, A0A068UH41, A0A068UHT2, A0A068UKC5, A0A068UKT9, A0A068UMI7, A0A068UNN1, A0A068UP98, A0A068UQU8, A0A068USR8, A0A068UXB6, A0A068V0H5, A0A068V1K1, A0A068V268, A0A068VAL8, A0A068VAN3, A0A068VAP9, A0A068VCA7, A0A068VER2, A0A068VER7, A0A068VH49, A0A068VLN7, A0A068VLS9, A0A068VLU9
E3 ubiquitin ligase RBR family, and AKT phosphorylates targets in the cytosol: A0A068TL85, A0A068TNL2, A0A068TWR8, A0A068TXD0, A0A068U132, A0A068U975, A0A068UH41, A0A068UHT2, A0A068UKC5, A0A068UKT9, A0A068UMI7, A0A068UNN1, A0A068UP98, A0A068UQU8, A0A068USR8, A0A068UXB6, A0A068V1K1, A0A068V268, A0A068VAL8, A0A068VAN3, A0A068VAP9, A0A068VCA7, A0A068VER2, A0A068VLN7, A0A068VLS9, A0A068VLU9
E3 ubiquitin ligase RBR family: A0A068TL85, A0A068TNL2, A0A068TWR8, A0A068TXD0, A0A068U132, A0A068UKC5, A0A068UKT9, A0A068UMI7, A0A068UP98, A0A068UQU8, A0A068USR8, A0A068V1K1, A0A068V268, A0A068VAL8, A0A068VAN3, A0A068VAP9, A0A068VLN7, A0A068VLS9, A0A068VLU9
E3 ubiquitin ligase RBR family: A0A068TL85, A0A068TWR8, A0A068U132, A0A068UKC5, A0A068UMI7, A0A068UQU8, A0A068USR8, A0A068V268, A0A068VAL8, A0A068VAP9, A0A068VLN7, A0A068VLS9, A0A068VLU9
